Cell division > cell cycle organisation > chromatin condensation > condensin I/II complex
Oryza sativa Japonica Group, MapMan bin assignment (MapMan store resource 541)

Identifier: 13.2.2.1
Parent bin: Cell division > cell cycle organisation > chromatin condensation
Child terms with annotated genes: Cell division > cell cycle organisation > chromatin condensation > condensin I/II complex > component CAP-C/SMC4 (1); Cell division > cell cycle organisation > chromatin condensation > condensin I/II complex > component CAP-E2/SMC2 (1); Cell division > cell cycle organisation > chromatin condensation > condensin I/II complex > condensin-I-specific components (3); Cell division > cell cycle organisation > chromatin condensation > condensin I/II complex > condensin-II-specific components (3)

Cell division > cell cycle organisation > chromatin condensation > condensin I/II complex > component CAP-C/SMC4 (1):
LOC9267154

Cell division > cell cycle organisation > chromatin condensation > condensin I/II complex > component CAP-E2/SMC2 (1):
LOC4325020

Cell division > cell cycle organisation > chromatin condensation > condensin I/II complex > condensin-I-specific components (3):
LOC4327806, LOC4344170, LOC9269856

Cell division > cell cycle organisation > chromatin condensation > condensin I/II complex > condensin-II-specific components (3):
LOC4352458, LOC9270983, LOC4343387
